Organism: Actinomadura spongiicola. Proteins placed by automatic annotation (unreviewed entries).

Sub-pathway: malonate and urea from uracil
Step 2 of 3: barbiturase (EC 3.5.2.1). Genes: D0T12_09780 (A0A372GIX9)
  barbiturate + H2O = 3-oxo-3-ureidopropanoate [RHEA:18653]

Pathway: uracil degradation via oxidative pathway (pyrimidine metabolism) in Actinomadura spongiicola.
